Ubiquinone and other terpenoid-quinone biosynthesis - Tolypothrix tenuis
KEGG pathway ttq00130
Organism: Tolypothrix tenuis (Prokaryotes > Bacteria > Cyanobacteriota > Tolypothrix)
Projected from a reference pathway through KEGG orthologs, so not all of it need apply to this organism.
Class: Metabolism > Metabolism of cofactors and vitamins

Ubiquinone (UQ), also called coenzyme Q, and plastoquinone (PQ) are electron carriers in oxidative phosphorylation and photosynthesis, respectively. The quinoid nucleus of ubiquinone is derived from the shikimate pathway; 4-hydroxybenzoate is directly formed from chorismate in bacteria, while it can be formed from either chorismate or tyrosine in yeast. The following biosynthesis of terpenoid moiety involves reactions of prenylation, decarboxylation, and three hydroxylations alternating with three methylations. The order of these reactions are somewhat different between bacteria and yeast. Phylloquinone (vitamin K1), menaquinone (vitamin K2), and tocopherol (vitamin E) are fat-soluble vitamins. Phylloquinone is a compound present in all photosynthetic plants serving as a cofactor for photosystem I-mediated electron transport. Menaquinone is an obligatory component of the electron-transfer pathway in bacteria.

Phylloquinone biosynthesis, chorismate (+ phytyl-PP) => phylloquinol (module M00932, complete in this genome)
1) Chorismate <=> Isochorismate (R01717, EC 5.4.4.2). Catalysed by menaquinone-specific isochorismate synthase: NIES37_11000.
2) Isochorismate => 2-Succinyl-5-enolpyruvyl-6-hydroxy-3-cyclohexene-1-carboxylate. Isochorismate + 2-Oxoglutarate <=> 2-Succinyl-5-enolpyruvyl-6-hydroxy-3-cyclohexene-1-carboxylate + CO2 (R08165, EC 2.2.1.9). Catalysed by 2-succinyl-5-enolpyruvyl-6-hydroxy-3-cyclohexene-1-carboxylate synthase: NIES37_04230.
3) 2-Succinyl-5-enolpyruvyl-6-hydroxy-3-cyclohexene-1-carboxylate => (1R,6R)-6-Hydroxy-2-succinylcyclohexa-2,4-diene-1-carboxylate. 2-Succinyl-5-enolpyruvyl-6-hydroxy-3-cyclohexene-1-carboxylate <=> (1R,6R)-6-Hydroxy-2-succinylcyclohexa-2,4-diene-1-carboxylate + Pyruvate (R08166, EC 4.2.99.20). Catalysed by 2-succinyl-6-hydroxy-2,4-cyclohexadiene-1-carboxylate synthase: NIES37_62080.
4) (1R,6R)-6-Hydroxy-2-succinylcyclohexa-2,4-diene-1-carboxylate => 2-Succinylbenzoate. 2-Succinylbenzoate + H2O <=> (1R,6R)-6-Hydroxy-2-succinylcyclohexa-2,4-diene-1-carboxylate (R04031, EC 4.2.1.113). Catalysed by o-succinylbenzoate synthase: menC (NIES37_11020).
5) 2-Succinylbenzoate => 2-Succinylbenzoyl-CoA. ATP + 2-Succinylbenzoate + CoA <=> AMP + Diphosphate + 2-Succinylbenzoyl-CoA (R04030, EC 6.2.1.26). Catalysed by o-succinylbenzoate---CoA ligase: NIES37_11030.
6) 2-Succinylbenzoyl-CoA <=> 1,4-Dihydroxy-2-naphthoyl-CoA. 2-Succinylbenzoyl-CoA <=> 1,4-Dihydroxy-2-naphthoyl-CoA + H2O (R07263, EC 4.1.3.36). Catalysed by naphthoate synthase: NIES37_04270.
7) 1,4-Dihydroxy-2-naphthoyl-CoA => 1,4-Dihydroxy-2-naphthoate. 1,4-Dihydroxy-2-naphthoyl-CoA + H2O <=> 1,4-Dihydroxy-2-naphthoate + CoA (R07262, EC 3.1.2.28). Catalysed by 1,4-dihydroxy-2-naphthoyl-CoA hydrolase: NIES37_11040.
8) 1,4-Dihydroxy-2-naphthoate => 2-Carboxy-1,4-naphthoquinone. Reaction R12254. No gene is listed for this step.
9) 2-Carboxy-1,4-naphthoquinone + Phytyl diphosphate => 2-Phytyl-1,4-naphthoquinone. Phytyl diphosphate + 2-Carboxy-1,4-naphthoquinone <=> 2-Phytyl-1,4-naphthoquinone + Diphosphate + CO2 (R12255, EC 2.5.1.130). Catalysed by 2-carboxy-1,4-naphthoquinone phytyltransferase: NIES37_11010.
10) 2-Phytyl-1,4-naphthoquinone => Demethylphylloquinol. 2-Phytyl-1,4-naphthoquinone + NADPH + H+ <=> Demethylphylloquinol + NADP+ (R11061, EC 1.6.5.12). Catalysed by demethylphylloquinone reductase: NIES37_05970.
11) Demethylphylloquinol => Phylloquinol. Demethylphylloquinol + S-Adenosyl-L-methionine <=> Phylloquinol + S-Adenosyl-L-homocysteine (R04994, EC 2.1.1.329). Catalysed by demethylphylloquinol methyltransferase: ubiE (NIES37_60020).

Tocopherol/tocotorienol biosynthesis, homogentisate + phytyl/geranylgeranyl-PP => tocopherol/tocotorienol (module M00112, partly present)
1) Phytyl diphosphate + Homogentisate => 2-Methyl-6-phytylquinol. Phytyl diphosphate + Homogentisate <=> 2-Methyl-6-phytylquinol + Diphosphate + CO2 (R07500, EC 2.5.1.115). Catalysed by homogentisate phytyltransferase / homogentisate geranylgeranyltransferase: ubiA_2 (NIES37_61200).
2) 2-Methyl-6-phytylquinol => 2,3-Dimethyl-5-phytylquinol. Reaction R07501. No gene is listed for this step.
3) 2,3-Dimethyl-5-phytylquinol <=> gamma-Tocopherol (R07502, EC 5.5.1.24). Catalysed by tocopherol cyclase: NIES37_02210.
4) gamma-Tocopherol => alpha-Tocopherol. S-Adenosyl-L-methionine + gamma-Tocopherol <=> S-Adenosyl-L-homocysteine + alpha-Tocopherol (R07236, EC 2.1.1.95). Catalysed by tocopherol O-methyltransferase: NIES37_61190.
5) From the product of step 1: 2-Methyl-6-phytylquinol <=> delta-Tocopherol (R07503, EC 5.5.1.24). Catalysed by tocopherol cyclase: NIES37_02210.
6) delta-Tocopherol => beta-Tocopherol. delta-Tocopherol + S-Adenosyl-L-methionine <=> beta-Tocopherol + S-Adenosyl-L-homocysteine (R07504, EC 2.1.1.95). Catalysed by tocopherol O-methyltransferase: NIES37_61190.
7) From the substrate of step 1: Geranylgeranyl diphosphate + Homogentisate => 6-Geranylgeranyl-2-methylbenzene-1,4-diol. Geranylgeranyl diphosphate + Homogentisate <=> Diphosphate + 6-Geranylgeranyl-2-methylbenzene-1,4-diol + CO2 (R10708, EC 2.5.1.116). Catalysed by homogentisate phytyltransferase / homogentisate geranylgeranyltransferase: ubiA_2.
8) 6-Geranylgeranyl-2-methylbenzene-1,4-diol => 6-Geranylgeranyl-2,3-dimethylbenzene-1,4-diol. Reaction R10710. No gene is listed for this step.
9) 6-Geranylgeranyl-2,3-dimethylbenzene-1,4-diol => gamma-Tocotrienol. gamma-Tocotrienol <=> 6-Geranylgeranyl-2,3-dimethylbenzene-1,4-diol (R10624, EC 5.5.1.24). Catalysed by tocopherol cyclase: NIES37_02210.
10) gamma-Tocotrienol => alpha-Tocotrienol. S-Adenosyl-L-methionine + gamma-Tocotrienol <=> S-Adenosyl-L-homocysteine + alpha-Tocotrienol (R10491, EC 2.1.1.95). Catalysed by tocopherol O-methyltransferase: NIES37_61190.
11) From the product of step 7: 6-Geranylgeranyl-2-methylbenzene-1,4-diol => delta-Tocotrienol. delta-Tocotrienol <=> 6-Geranylgeranyl-2-methylbenzene-1,4-diol (R10623, EC 5.5.1.24). Catalysed by tocopherol cyclase: NIES37_02210.
12) delta-Tocotrienol => beta-Tocotrienol. S-Adenosyl-L-methionine + delta-Tocotrienol <=> S-Adenosyl-L-homocysteine + beta-Tocotrienol (R10492, EC 2.1.1.95). Catalysed by tocopherol O-methyltransferase: NIES37_61190.

Further reactions
  4-Hydroxybenzoate + all-trans-Polyprenyl diphosphate => 4-Hydroxy-3-polyprenylbenzoate. all-trans-Polyprenyl diphosphate + 4-Hydroxybenzoate <=> 4-Hydroxy-3-polyprenylbenzoate + Diphosphate (R05000, EC 2.5.1.39). Catalysed by 4-hydroxybenzoate polyprenyltransferase: ubiA_1 (NIES37_05040).
  Chorismate <=> 4-Hydroxybenzoate. 4-Hydroxybenzoate + Pyruvate <=> Chorismate (R01302, EC 4.1.3.40). Catalysed by chorismate lyase: NIES37_18060.
  4-Hydroxy-3-polyprenylbenzoate => 2-Polyprenylphenol. 2-Polyprenylphenol + CO2 <=> 4-Hydroxy-3-polyprenylbenzoate (R04985, EC 4.1.1.98). Catalysed by 4-hydroxy-3-polyprenylbenzoate decarboxylase: NIES37_51350; flavin prenyltransferase: NIES37_06180.
  2-Polyprenyl-6-methoxyphenol => 2-Methoxy-6-all-trans-polyprenyl-1,4-benzoquinol. 2-Polyprenyl-6-methoxyphenol + Oxygen <=> 2-Methoxy-6-all-trans-polyprenyl-1,4-benzoquinol + H2O (R12658, EC 1.14.13.-). Catalysed by 2-octaprenyl-6-methoxyphenol hydroxylase: NIES37_52680.
  3-(4-Hydroxyphenyl)pyruvate => Homogentisate. 3-(4-Hydroxyphenyl)pyruvate + Oxygen <=> Homogentisate + CO2 (R02521, EC 1.13.11.27). Catalysed by 4-hydroxyphenylpyruvate dioxygenase: NIES37_43840.
  2-Polyprenyl-6-methoxyphenol + Oxygen <=> 2-Polyprenyl-6-methoxy-1,4-benzoquinone + H2O (R08773, EC 1.14.13.-). Catalysed by 2-octaprenyl-6-methoxyphenol hydroxylase: NIES37_52680.

Modules complete in this genome
  Phylloquinone biosynthesis, chorismate (+ phytyl-PP) => phylloquinol (M00932)
